Pathway: Valine, leucine and isoleucine degradation - Sciurus carolinensis (gray squirrel)
KEGG pathway ncar00280
Organism: Sciurus carolinensis (gray squirrel) (Eukaryotes > Animals > Mammals > Rodents)
Genes are placed on KEGG's reference pathway by orthology. The organism may not use every step.
Class: Metabolism > Amino acid metabolism

[Leucine degradation, leucine => acetoacetate + acetyl-CoA (module M00036, complete in this genome)]
(1) L-Leucine <=> 4-Methyl-2-oxopentanoate. L-Leucine + 2-Oxoglutarate <=> 4-Methyl-2-oxopentanoate + L-Glutamate (R01090, EC 2.6.1.42). Catalysed by branched-chain amino acid aminotransferase: Bcat2 (124967171), Bcat1 (124983599).
(2) 4-Methyl-2-oxopentanoate + Enzyme N6-(lipoyl)lysine => [Dihydrolipoyllysine-residue (2-methylpropanoyl)transferase] S-(3-methylbutanoyl)dihydrolipoyllysine. 4-Methyl-2-oxopentanoate + Thiamin diphosphate <=> 3-Methyl-1-hydroxybutyl-ThPP + CO2 (R07601, EC 1.2.4.4). Catalysed by 2-oxoisovalerate dehydrogenase E1 component subunit alpha: Bckdha (124967010); 2-oxoisovalerate dehydrogenase E1 component subunit beta: Bckdhb (124988571). Then: 3-Methyl-1-hydroxybutyl-ThPP + Enzyme N6-(lipoyl)lysine <=> [Dihydrolipoyllysine-residue (2-methylpropanoyl)transferase] S-(3-methylbutanoyl)dihydrolipoyllysine + Thiamin diphosphate (R07602, EC 1.2.4.4). Catalysed by 2-oxoisovalerate dehydrogenase E1 component subunit alpha: Bckdha; 2-oxoisovalerate dehydrogenase E1 component subunit beta: Bckdhb.
(3) [Dihydrolipoyllysine-residue (2-methylpropanoyl)transferase] S-(3-methylbutanoyl)dihydrolipoyllysine => 3-Methylbutanoyl-CoA + Enzyme N6-(dihydrolipoyl)lysine. 3-Methylbutanoyl-CoA + Enzyme N6-(dihydrolipoyl)lysine <=> CoA + [Dihydrolipoyllysine-residue (2-methylpropanoyl)transferase] S-(3-methylbutanoyl)dihydrolipoyllysine (R04097, EC 2.3.1.168). Catalysed by 2-oxoisovalerate dehydrogenase E2 component (dihydrolipoyl transacylase): Dbt (124982097).
(4) Enzyme N6-(dihydrolipoyl)lysine => Enzyme N6-(lipoyl)lysine. Enzyme N6-(dihydrolipoyl)lysine + NAD+ <=> Enzyme N6-(lipoyl)lysine + NADH + H+ (R07618, EC 1.8.1.4). Catalysed by dihydrolipoyl dehydrogenase: Dld (124990134).
(5) From the product of step 3: 3-Methylbutanoyl-CoA => 3-Methylcrotonyl-CoA. 3-Methylbutanoyl-CoA + FAD <=> 3-Methylcrotonyl-CoA + FADH2 (R04095, EC 1.3.8.4, 1.3.8.7). Catalysed by acyl-CoA dehydrogenase: Acadm (124988574); isovaleryl-CoA dehydrogenase: Ivd (124977648).
(6) 3-Methylcrotonyl-CoA => 3-Methylglutaconyl-CoA. ATP + 3-Methylcrotonyl-CoA + HCO3- <=> ADP + Orthophosphate + 3-Methylglutaconyl-CoA (R04138, EC 6.4.1.4). Catalysed by 3-methylcrotonyl-CoA carboxylase alpha subunit: Mccc1 (124993141); 3-methylcrotonyl-CoA carboxylase beta subunit: Mccc2 (124987183).
(7) 3-Methylglutaconyl-CoA <=> (S)-3-Hydroxy-3-methylglutaryl-CoA. (S)-3-Hydroxy-3-methylglutaryl-CoA <=> 3-Methylglutaconyl-CoA + H2O (R02085, EC 4.2.1.18). Catalysed by methylglutaconyl-CoA hydratase: Auh (124965512), 124989221.
(8) (S)-3-Hydroxy-3-methylglutaryl-CoA => Acetoacetate. (S)-3-Hydroxy-3-methylglutaryl-CoA <=> Acetyl-CoA + Acetoacetate (R01360, EC 4.1.3.4). Catalysed by hydroxymethylglutaryl-CoA lyase: Hmgcl (124960719), Hmgcll1 (124988691).

[Propanoyl-CoA metabolism, propanoyl-CoA => succinyl-CoA (module M00741, complete in this genome)]
(1) Propanoyl-CoA => (S)-Methylmalonyl-CoA. ATP + Propanoyl-CoA + HCO3- <=> ADP + Orthophosphate + (S)-Methylmalonyl-CoA (R01859, EC 6.4.1.3). Catalysed by propionyl-CoA carboxylase alpha subunit: Pcca (124985473); propionyl-CoA carboxylase beta subunit: Pccb (124993458).
(2) (S)-Methylmalonyl-CoA <=> (R)-Methylmalonyl-CoA. (R)-Methylmalonyl-CoA <=> (S)-Methylmalonyl-CoA (R02765, EC 5.1.99.1). Catalysed by methylmalonyl-CoA/ethylmalonyl-CoA epimerase: 124962107, 124977182.
(3) (R)-Methylmalonyl-CoA <=> Succinyl-CoA (R00833, EC 5.4.99.2). Catalysed by methylmalonyl-CoA mutase: Mmut (124988804).

[Further reactions]
3-Methyl-2-oxobutanoic acid + Thiamin diphosphate => 2-Methyl-1-hydroxypropyl-ThPP. 3-Methyl-2-oxobutanoic acid + Thiamin diphosphate <=> 2-Methyl-1-hydroxypropyl-ThPP + CO2 (R07599, EC 1.2.4.4). Catalysed by 2-oxoisovalerate dehydrogenase E1 component subunit alpha: Bckdha; 2-oxoisovalerate dehydrogenase E1 component subunit beta: Bckdhb.
2-Methyl-1-hydroxypropyl-ThPP + Enzyme N6-(lipoyl)lysine <=> [Dihydrolipoyllysine-residue (2-methylpropanoyl)transferase] S-(2-methylpropanoyl)dihydrolipoyllysine + Thiamin diphosphate (R07600, EC 1.2.4.4). Catalysed by 2-oxoisovalerate dehydrogenase E1 component subunit alpha: Bckdha; 2-oxoisovalerate dehydrogenase E1 component subunit beta: Bckdhb.
(S)-3-Methyl-2-oxopentanoic acid + Thiamin diphosphate => 2-Methyl-1-hydroxybutyl-ThPP. (S)-3-Methyl-2-oxopentanoic acid + Thiamin diphosphate <=> 2-Methyl-1-hydroxybutyl-ThPP + CO2 (R07603, EC 1.2.4.4). Catalysed by 2-oxoisovalerate dehydrogenase E1 component subunit alpha: Bckdha; 2-oxoisovalerate dehydrogenase E1 component subunit beta: Bckdhb.
Enzyme N6-(lipoyl)lysine + 2-Methyl-1-hydroxybutyl-ThPP => [Dihydrolipoyllysine-residue (2-methylpropanoyl)transferase] S-(2-methylbutanoyl)dihydrolipoyllysine + Thiamin diphosphate. 2-Methyl-1-hydroxybutyl-ThPP + Enzyme N6-(lipoyl)lysine <=> [Dihydrolipoyllysine-residue (2-methylpropanoyl)transferase] S-(2-methylbutanoyl)dihydrolipoyllysine + Thiamin diphosphate (R07604, EC 1.2.4.4). Catalysed by 2-oxoisovalerate dehydrogenase E1 component subunit alpha: Bckdha; 2-oxoisovalerate dehydrogenase E1 component subunit beta: Bckdhb.
[Dihydrolipoyllysine-residue (2-methylpropanoyl)transferase] S-(2-methylbutanoyl)dihydrolipoyllysine => (S)-2-Methylbutanoyl-CoA + Enzyme N6-(dihydrolipoyl)lysine. (S)-2-Methylbutanoyl-CoA + Enzyme N6-(dihydrolipoyl)lysine <=> CoA + [Dihydrolipoyllysine-residue (2-methylpropanoyl)transferase] S-(2-methylbutanoyl)dihydrolipoyllysine (R03174, EC 2.3.1.168). Catalysed by 2-oxoisovalerate dehydrogenase E2 component (dihydrolipoyl transacylase): Dbt.
(S)-2-Methylbutanoyl-CoA => 2-Methylbut-2-enoyl-CoA. (S)-2-Methylbutanoyl-CoA + Acceptor <=> 2-Methylbut-2-enoyl-CoA + Reduced acceptor (R03172, EC 1.3.8.1, 1.3.8.5, 1.3.8.7). Catalysed by butyryl-CoA dehydrogenase: Acads (124990885); acyl-CoA dehydrogenase: Acadm; short-chain 2-methylacyl-CoA dehydrogenase: Acadsb (124985276).
2-Methylbut-2-enoyl-CoA => (2S,3S)-3-Hydroxy-2-methylbutanoyl-CoA. (2S,3S)-3-Hydroxy-2-methylbutanoyl-CoA <=> 2-Methylbut-2-enoyl-CoA + H2O (R04204, EC 4.2.1.17). Catalysed by enoyl-CoA hydratase: Echs1 (124974928); enoyl-CoA hydratase / 3-hydroxyacyl-CoA dehydrogenase / 3,2-trans-enoyl-CoA isomerase: Ehhadh (124992302), 124993621; enoyl-CoA hydratase / long-chain 3-hydroxyacyl-CoA dehydrogenase: Hadha (124963689).
(2S,3S)-3-Hydroxy-2-methylbutanoyl-CoA <=> 2-Methylacetoacetyl-CoA. (2S,3S)-3-Hydroxy-2-methylbutanoyl-CoA + NAD+ <=> 2-Methylacetoacetyl-CoA + NADH + H+ (R04203, EC 1.1.1.178, 1.1.1.35). Catalysed by 3-hydroxyacyl-CoA dehydrogenase: Hadh (124995019); enoyl-CoA hydratase / 3-hydroxyacyl-CoA dehydrogenase / 3,2-trans-enoyl-CoA isomerase: Ehhadh, 124993621; 3-hydroxyacyl-CoA dehydrogenase / 3-hydroxy-2-methylbutyryl-CoA dehydrogenase: Hsd17b10 (124972561).
2-Methylacetoacetyl-CoA => Propanoyl-CoA + Acetyl-CoA. Propanoyl-CoA + Acetyl-CoA <=> CoA + 2-Methylacetoacetyl-CoA (R00927, EC 2.3.1.16). Catalysed by acetyl-CoA acyltransferase 2: Acaa2 (124965793); acetyl-CoA acyltransferase: Hadhb (124963690); acetyl-CoA acyltransferase 1: Acaa1 (124968529), 124968830.
Acetyl-CoA <=> Acetoacetyl-CoA. 2 Acetyl-CoA <=> CoA + Acetoacetyl-CoA (R00238, EC 2.3.1.16, 2.3.1.9). Catalysed by acetyl-CoA C-acetyltransferase: Acat1 (124960419), Acat2 (124988923); acetyl-CoA acyltransferase 2: Acaa2; acetyl-CoA acyltransferase: Hadhb; acetyl-CoA acyltransferase 1: Acaa1, 124968830.
Acetyl-CoA + Acetoacetyl-CoA => (S)-3-Hydroxy-3-methylglutaryl-CoA. (S)-3-Hydroxy-3-methylglutaryl-CoA + CoA <=> Acetyl-CoA + H2O + Acetoacetyl-CoA (R01978, EC 2.3.3.10). Catalysed by hydroxymethylglutaryl-CoA synthase: Hmgcs2 (124976152), Hmgcs1 (124986739), 124991140.
[Dihydrolipoyllysine-residue (2-methylpropanoyl)transferase] S-(2-methylpropanoyl)dihydrolipoyllysine => 2-Methylpropanoyl-CoA + Enzyme N6-(dihydrolipoyl)lysine. 2-Methylpropanoyl-CoA + Enzyme N6-(dihydrolipoyl)lysine <=> CoA + [Dihydrolipoyllysine-residue (2-methylpropanoyl)transferase] S-(2-methylpropanoyl)dihydrolipoyllysine (R02662, EC 2.3.1.168). Catalysed by 2-oxoisovalerate dehydrogenase E2 component (dihydrolipoyl transacylase): Dbt.
2-Methylpropanoyl-CoA => 2-Methylprop-2-enoyl-CoA. 2-Methylpropanoyl-CoA + Acceptor <=> 2-Methylprop-2-enoyl-CoA + Reduced acceptor (R02661, EC 1.3.8.1, 1.3.8.5, 1.3.8.7, 1.3.99.-). Catalysed by butyryl-CoA dehydrogenase: Acads; acyl-CoA dehydrogenase: Acadm; short-chain 2-methylacyl-CoA dehydrogenase: Acadsb; isobutyryl-CoA dehydrogenase: Acad8 (124960178).
2-Methylprop-2-enoyl-CoA => (S)-3-Hydroxyisobutyryl-CoA. 2-Methylprop-2-enoyl-CoA + H2O <=> (S)-3-Hydroxyisobutyryl-CoA (R04224, EC 4.2.1.17). Catalysed by enoyl-CoA hydratase: Echs1; enoyl-CoA hydratase / 3-hydroxyacyl-CoA dehydrogenase / 3,2-trans-enoyl-CoA isomerase: Ehhadh, 124993621; enoyl-CoA hydratase / long-chain 3-hydroxyacyl-CoA dehydrogenase: Hadha.
(S)-3-Hydroxyisobutyryl-CoA => (S)-3-Hydroxyisobutyrate. (S)-3-Hydroxyisobutyryl-CoA + H2O <=> CoA + (S)-3-Hydroxyisobutyrate (R05064, EC 3.1.2.4). Catalysed by 3-hydroxyisobutyryl-CoA hydrolase: Hibch (124979241).
(S)-3-Hydroxyisobutyrate <=> (S)-Methylmalonate semialdehyde. (S)-3-Hydroxyisobutyrate + NAD+ <=> (S)-Methylmalonate semialdehyde + NADH + H+ (R05066, EC 1.1.1.31). Catalysed by 3-hydroxyisobutyrate dehydrogenase: 124961939, Hibadh (124991715).
(S)-Methylmalonate semialdehyde => Methylmalonate. (S)-Methylmalonate semialdehyde + NAD+ + H2O <=> Methylmalonate + NADH + H+ (R03869, EC 1.2.1.3). Catalysed by aldehyde dehydrogenase (NAD+): Aldh1b1 (124964431), Aldh3a2 (124979617), Aldh2 (124990710); aldehyde dehydrogenase family 9 member A1: Aldh9a1 (124962313); aldehyde dehydrogenase family 7 member A1: Aldh7a1 (124986798).
Methylmalonate => (R)-Methylmalonyl-CoA. Methylmalonate + CoA + ATP <=> (R)-Methylmalonyl-CoA + AMP + Diphosphate (R03383, EC 6.2.1.-). Catalysed by malonyl-CoA/methylmalonyl-CoA synthetase: Acsf3 (124967288).
(S)-Methylmalonate semialdehyde => Methylmalonate. Methylmalonate + Hydrogen peroxide <=> (S)-Methylmalonate semialdehyde + Oxygen + H2O (R03871, EC 1.2.3.1). Catalysed by aldehyde oxidase: 124979845, 124980255, Aox1 (124980836).
3-Methylcrotonyl-CoA <=> 3-Hydroxyisovaleryl-CoA. 3-Hydroxyisovaleryl-CoA <=> 3-Methylcrotonyl-CoA + H2O (R04137, EC 4.2.1.17). Catalysed by enoyl-CoA hydratase: Echs1; enoyl-CoA hydratase / 3-hydroxyacyl-CoA dehydrogenase / 3,2-trans-enoyl-CoA isomerase: Ehhadh, 124993621; enoyl-CoA hydratase / long-chain 3-hydroxyacyl-CoA dehydrogenase: Hadha.
Acetoacetate <=> Acetoacetyl-CoA. Succinyl-CoA + Acetoacetate <=> Succinate + Acetoacetyl-CoA (R00410, EC 2.8.3.5). Catalysed by 3-oxoacid CoA-transferase: Oxct1 (124986607).
Acetoacetate => Acetoacetyl-CoA. ATP + Acetoacetate + CoA <=> AMP + Diphosphate + Acetoacetyl-CoA (R01357, EC 6.2.1.16). Catalysed by acetoacetyl-CoA synthetase: Aacs (124990842).
L-Valine <=> 3-Methyl-2-oxobutanoic acid. L-Valine + 2-Oxoglutarate <=> 3-Methyl-2-oxobutanoic acid + L-Glutamate (R01214, EC 2.6.1.42). Catalysed by branched-chain amino acid aminotransferase: Bcat2, Bcat1.
(R)-3-Amino-2-methylpropanoate <=> 2-Methyl-3-oxopropanoate. (R)-3-Amino-2-methylpropanoate + Pyruvate <=> 2-Methyl-3-oxopropanoate + L-Alanine (R02050, EC 2.6.1.40). Catalysed by alanine-glyoxylate transaminase / (R)-3-amino-2-methylpropionate-pyruvate transaminase: Agxt2 (124986522).
2-Methyl-3-oxopropanoate => Propanoyl-CoA. 2-Methyl-3-oxopropanoate + CoA + NAD+ <=> Propanoyl-CoA + CO2 + NADH + H+ (R00922, EC 1.2.1.27). Catalysed by malonate-semialdehyde dehydrogenase (acetylating) / methylmalonate-semialdehyde dehydrogenase: Aldh6a1 (124976685).
L-Isoleucine => (S)-3-Methyl-2-oxopentanoic acid. L-Isoleucine + H2O + Oxygen <=> (S)-3-Methyl-2-oxopentanoic acid + Ammonia + Hydrogen peroxide (R02197, EC 1.4.3.2). Catalysed by L-amino-acid oxidase: 124964052, Il4i1 (124967124), 124986519.
L-Isoleucine <=> (S)-3-Methyl-2-oxopentanoic acid. L-Isoleucine + 2-Oxoglutarate <=> (S)-3-Methyl-2-oxopentanoic acid + L-Glutamate (R02199, EC 2.6.1.42). Catalysed by branched-chain amino acid aminotransferase: Bcat2, Bcat1.
L-3-Aminoisobutanoate <=> (S)-Methylmalonate semialdehyde. L-3-Aminoisobutanoate + 2-Oxoglutarate <=> (S)-Methylmalonate semialdehyde + L-Glutamate (R04188, EC 2.6.1.22). Catalysed by 4-aminobutyrate aminotransferase / (S)-3-amino-2-methylpropionate transaminase: Abat (124970187).

[Compounds on the reference map, across all species]
Acetyl-CoA; Thiamin diphosphate; Succinyl-CoA; Propanoyl-CoA; L-Leucine; 3-Methyl-2-oxobutanoic acid; Acetoacetate; L-Valine; 4-Methyl-2-oxopentanoate; Acetoacetyl-CoA; 2-Methyl-3-oxopropanoate; (S)-3-Hydroxy-3-methylglutaryl-CoA; L-Isoleucine; 2-Methylpropanoyl-CoA; (S)-3-Methyl-2-oxopentanoic acid; (S)-Methylmalonyl-CoA; (R)-3-Amino-2-methylpropanoate; (R)-Methylmalonyl-CoA; Methylmalonate; 3-Methylbutanoyl-CoA; 3-Methylcrotonyl-CoA; 3-Methylglutaconyl-CoA; L-3-Aminoisobutanoate; 2-Methylacetoacetyl-CoA; 2-Methylbut-2-enoyl-CoA; 2-Methylprop-2-enoyl-CoA; (2S,3S)-3-Hydroxy-2-methylbutanoyl-CoA; Branched chain fatty acid; 3-Hydroxyisovaleryl-CoA; (S)-3-Hydroxyisobutyryl-CoA; (S)-3-Hydroxyisobutyrate; (S)-Methylmalonate semialdehyde; Enzyme N6-(lipoyl)lysine; Enzyme N6-(dihydrolipoyl)lysine; 3-Methyl-1-hydroxybutyl-ThPP; [Dihydrolipoyllysine-residue (2-methylpropanoyl)transferase] S-(3-methylbutanoyl)dihydrolipoyllysine; 2-Methyl-1-hydroxypropyl-ThPP; [Dihydrolipoyllysine-residue (2-methylpropanoyl)transferase] S-(2-methylpropanoyl)dihydrolipoyllysine; 2-Methyl-1-hydroxybutyl-ThPP; [Dihydrolipoyllysine-residue (2-methylpropanoyl)transferase] S-(2-methylbutanoyl)dihydrolipoyllysine; (S)-2-Methylbutanoyl-CoA; 3-Hydroxyisovalerate

[Modules complete in this genome]
Leucine degradation, leucine => acetoacetate + acetyl-CoA (M00036)
Propanoyl-CoA metabolism, propanoyl-CoA => succinyl-CoA (M00741)

[Related pathways]
Citrate cycle (TCA cycle); Pyrimidine metabolism; Valine, leucine and isoleucine biosynthesis; Propanoate metabolism; Terpenoid backbone biosynthesis
